Organism: Setaria italica
Source: MapMan bin assignment (PLAZA 5.0)

Genes assigned to this bin (1):
- Seita.J007800

MapMan bin: Protein biosynthesis > organelle machinery > mitochondrial ribosome > small ribosomal subunit proteome > component mtRPS3
Identifier: 17.7.1.2.2
Parent bin: Protein biosynthesis > organelle machinery > mitochondrial ribosome > small ribosomal subunit proteome
